Organism: Flavobacterium columnare. Proteins placed by automatic annotation (unreviewed entries).

Sub-pathway: (S)-dihydroorotate from bicarbonate
Step 1 of 3: carbamoyl-phosphate synthase (glutamine-hydrolyzing) (EC 6.3.5.5); glutaminase (EC 3.5.1.2). Genes: carA (EH230_02010, A0A437UDN8)
  hydrogencarbonate + L-glutamine + 2 ATP + H2O = carbamoyl phosphate + L-glutamate + 2 ADP + phosphate + 2 H(+) [RHEA:18633]
  L-glutamine + H2O = L-glutamate + NH4(+) [RHEA:15889]
Step 2 of 3: aspartate carbamoyltransferase (EC 2.1.3.2). Genes: pyrB (EH230_01300, A0A2N9PBG9)
  carbamoyl phosphate + L-aspartate = N-carbamoyl-L-aspartate + phosphate + H(+) [RHEA:20013]

Sub-pathway: orotate from (S)-dihydroorotate (quinone route)
Step 1 of 1: dihydroorotate dehydrogenase (quinone) (EC 1.3.5.2). Genes: pyrD (EH230_04685, A0A437U9J5)
  (S)-dihydroorotate + a quinone = orotate + a quinol [RHEA:30187]

Sub-pathway: UMP from orotate
Step 1 of 2: orotate phosphoribosyltransferase (EC 2.4.2.10). Genes: pyrE (EH230_05710, A0A2N9PB91)
  orotidine 5'-phosphate + diphosphate = orotate + 5-phospho-alpha-D-ribose 1-diphosphate [RHEA:10380]
Step 2 of 2: orotidine-5'-phosphate decarboxylase (EC 4.1.1.23). Genes: pyrF (EH230_05220, A0A437U9Q0)
  orotidine 5'-phosphate + H(+) = UMP + CO2 [RHEA:11596]

Pathway: UMP biosynthesis via de novo pathway (pyrimidine metabolism) in Flavobacterium columnare.
